L-proline biosynthesis in Holzapfeliella floricola DSM 23037 = JCM 16512

Class: Amino-acid biosynthesis. Proteins placed by automatic annotation (unreviewed entries).

Sub-pathway: L-proline from L-glutamate 5-semialdehyde
Step 1 of 1: pyrroline-5-carboxylate reductase (EC 1.5.1.2). Genes: proC (FC86_GL000099, A0A0R2DNC8)
  L-proline + NADP(+) = (S)-1-pyrroline-5-carboxylate + NADPH + 2 H(+) [RHEA:14109]
  L-proline + NAD(+) = (S)-1-pyrroline-5-carboxylate + NADH + 2 H(+) [RHEA:14105]
